Organism: Goekera deserti. Proteins placed by automatic annotation (unreviewed entries).

Sub-pathway: menaquinol from 1,4-dihydroxy-2-naphthoate
Step 1 of 2: 1,4-dihydroxy-2-naphthoate polyprenyltransferase (EC 2.5.1.74). Genes: menA (G1H19_02215, A0A7K3W9Y5)
  an all-trans-polyprenyl diphosphate + 1,4-dihydroxy-2-naphthoate + H(+) = a 2-demethylmenaquinol + CO2 + diphosphate [RHEA:26478]
Step 2 of 2: demethylmenaquinone methyltransferase (EC 2.1.1.163). Genes: menG (G1H19_02190, A0A7K3W906)
  a 2-demethylmenaquinol + S-adenosyl-L-methionine = a menaquinol + S-adenosyl-L-homocysteine + H(+) [RHEA:42640]

Not placed at a step:
Member: o-succinylbenzoate synthase (EC 4.2.1.113). Genes: menC (G1H19_02205, A0A7K3W908)
  (1R,6R)-6-hydroxy-2-succinyl-cyclohexa-2,4-diene-1-carboxylate = 2-succinylbenzoate + H2O [RHEA:10196]
Member: 2-succinyl-5-enolpyruvyl-6-hydroxy-3-cyclohexene-1-carboxylic-acid synthase (EC 2.2.1.9). Genes: menD (G1H19_02200, A0A7K3W916)
  isochorismate + 2-oxoglutarate + H(+) = 5-enolpyruvoyl-6-hydroxy-2-succinyl-cyclohex-3-ene-1-carboxylate + CO2 [RHEA:25593]
Member: 1,4-dihydroxy-2-naphthoyl-CoA synthase (EC 4.1.3.36). Genes: menB (G1H19_13980, A0A7K3WHW2)
  2-succinylbenzoyl-CoA + H(+) = 1,4-dihydroxy-2-naphthoyl-CoA + H2O [RHEA:26562]

Pathway: menaquinone biosynthesis (quinol/quinone metabolism) in Goekera deserti.
